alpha-Linolenic acid metabolism in Erwinia pyrifoliae (strain DSM 12163 / CIP 106111 / Ep16/96)
Subsystem of Path2Models BMID000000142524, a genome-scale metabolic model of Erwinia pyrifoliae (strain DSM 12163 / CIP 106111 / Ep16/96). It holds 2 reactions and 1 gene.
The model assigns no subsystems; reactions are grouped by the KEGG pathway of their KEGG reaction, so a group may be only a fragment of its pathway. Arrows are two-way because the pipeline did not curate directions.

- alpha-linolenate + 1-acylglycerophosphocholine ⇌ a 1,2-diacyl-sn-glycero-3-phosphocholine + H2O in the intracellular. R07859 (EC 3.1.1.4), encoded by EPYR_00220. KEGG R07859.
- 2-acylglycerophosphocholine + alpha-linolenate ⇌ a 1,2-diacyl-sn-glycero-3-phosphocholine + H2O in the intracellular. R07860 (EC 3.1.1.32), encoded by EPYR_00220. KEGG R07860.